TRNA-queuosine biosynthesis in Micromonospora sagamiensis

Class: tRNA modification. Proteins placed by automatic annotation (unreviewed entries).

Member: preQ1 synthase (EC 1.7.1.13). Genes: queF (JD81_00039, A0A562WA78)
  7-aminomethyl-7-carbaguanine + 2 NADP(+) = 7-cyano-7-carbaguanine + 2 NADPH + 3 H(+) [RHEA:13409]
